Naphthalene degradation - Paracoccus stylophorae
KEGG pathway pstl00626
Organism: Paracoccus stylophorae (Prokaryotes > Bacteria > Alphaproteobacteria > Paracoccus)
Projected from a reference pathway through KEGG orthologs, so not all of it need apply to this organism.
Class: Metabolism > Xenobiotics biodegradation and metabolism

[Reactions]
  1-Hydroxymethylnaphthalene => 1-Naphthaldehyde. 1-Hydroxymethylnaphthalene + NAD+ <=> 1-Naphthaldehyde + NADH + H+ (R06917, EC 1.1.1.1). Catalysed by S-(hydroxymethyl)glutathione dehydrogenase / alcohol dehydrogenase: JHW45_00470; alcohol dehydrogenase, propanol-preferring: JHW45_11270.
  (2-Naphthyl)methanol => 2-Naphthaldehyde. (2-Naphthyl)methanol + NAD+ <=> 2-Naphthaldehyde + NADH + H+ (R06927, EC 1.1.1.1). Catalysed by S-(hydroxymethyl)glutathione dehydrogenase / alcohol dehydrogenase: JHW45_00470; alcohol dehydrogenase, propanol-preferring: JHW45_11270.
